Organism: Siansivirga zeaxanthinifaciens CC-SAMT-1, genome GCF_000941055.1 (Bacteroidota); 7 of 13 orthologous groups of one pathway present.

- PanB, Ketopantoate hydroxymethyltransferase (COG0413; EC 2.1.2.11): AW14_RS12370 (WP_044639097.1, 272 aa)
- PanD, Aspartate 1-decarboxylase (COG0853; EC 4.1.1.11): AW14_RS02685 (WP_034042051.1, 116 aa)
- GadA, Aspartate 1-decarboxylase (COG0076; EC 4.1.1.11): AW14_RS10385 (WP_044639607.1, 457 aa)
- PanC, Pantothenate synthetase (pantoate--beta-alanine ligase, AMP-forming) (COG0414; EC 6.3.2.1): AW14_RS02690 (WP_044637411.1, 283 aa)
- CoaBC, Phosphopantothenoylcysteine synthetase (COG0452; EC 4.1.1.36;EC 6.3.2.5): AW14_RS13450 (WP_044639276.1, 403 aa)
- CoaD, Phosphopantetheine adenylyltransferase (COG0669; EC 2.7.7.3): AW14_RS00960 (WP_044639437.1, 151 aa)
- CoaE, Dephospho-CoA kinase (COG0237; EC 2.7.1.24): AW14_RS13420 (WP_044639270.1, 193 aa)
Not found in this genome: PanE (COG1893), aPPS (COG1701), CoaA (COG1072), PanK (COG5146), PoK (COG1829), CAB4 (COG1019)

Pathway or system: Pantothenate/CoA biosynthesis.
